Efferocytosis - Marinobacterium aestuarii
KEGG pathway mars04148
Organism: Marinobacterium aestuarii (Prokaryotes > Bacteria > other Gammaproteobacteria > Marinobacterium)
The steps and any description are KEGG's general ones. This genome's genes are matched to them by orthology.
Class: Cellular Processes > Transport and catabolism

[Genes]
  A8C75_07600: ornithine decarboxylase [K01581; EC 4.1.1.17]
  A8C75_05170: ubiquinol-cytochrome c reductase iron-sulfur subunit [K00411; EC 7.1.1.8]
